Valine, leucine, and isoleucine metabolism in Marinomonas spartinae CECT 8886
Subsystem of EMBL GEMs Marinomonas spartinae CECT 8886, a genome-scale metabolic model of Marinomonas spartinae CECT 8886. It holds 15 reactions and 14 genes.
The model file names no subsystems; reactions are grouped by the subsystem or pathway that their identifiers have in BiGG, VMH, KEGG or MetaCyc, so a group may be only a fragment of its pathway.

- H+ + 2 Pyruvate → (S)-2-Acetolactate + CO2 in the cytosol. Acetolactate synthase (EC 2.2.1.6), encoded by WP_067018597.1 and WP_067018599.1.
- (R)-2,3-Dihydroxy-3-methylbutanoate + Nicotinamide adenine dinucleotide phosphate ⇌ (S)-2-Acetolactate + H+ + Nicotinamide adenine dinucleotide phosphate - reduced in the cytosol. Ketol-acid reductoisomerase (2,3-dihydroxy-3-methylbutanoate) (EC 1.1.1.86), encoded by WP_067019895.1.
- (R)-2,3-Dihydroxy-3-methylbutanoate → 3-Methyl-2-oxobutanoate + H2O in the cytosol. Dihydroxy-acid dehydratase (2,3-dihydroxy-3-methylbutanoate) (EC 4.2.1.9), encoded by WP_067012463.1 or WP_067018894.1 or WP_067019472.1.
- 3-Methyl-2-oxobutanoate + Acetyl-CoA + H2O → 3-Carboxy-3-hydroxy-4-methylpentanoate + Coenzyme A + H+ in the cytosol. 2-isopropylmalate synthase (EC 2.3.3.13), encoded by WP_067014656.1.
- 2-Isopropylmaleate + H2O ⇌ 3-Carboxy-3-hydroxy-4-methylpentanoate in the cytosol. 2-isopropylmalate hydratase (EC 4.2.1.33), encoded by WP_067020512.1 and WP_067020515.1.
- 2-Oxoglutarate + L-Valine ⇌ 3-Methyl-2-oxobutanoate + L-Glutamate in the cytosol. Valine transaminase (EC 2.6.1.6), encoded by WP_067017425.1 or WP_067019616.1.
- 2-Oxoglutarate + L-Isoleucine ⇌ (S)-3-Methyl-2-oxopentanoate + L-Glutamate in the cytosol. Isoleucine transaminase (EC 2.6.1.42), encoded by WP_067017425.1 or WP_067019616.1.
- 2-Oxoglutarate + L-Leucine ⇌ 4-Methyl-2-oxopentanoate + L-Glutamate in the cytosol. Leucine transaminase (EC 2.6.1.67), encoded by WP_067017425.1 or WP_067019616.1.
- 3-Carboxy-2-hydroxy-4-methylpentanoate + Nicotinamide adenine dinucleotide → 3-Carboxy-4-methyl-2-oxopentanoate + H+ + Nicotinamide adenine dinucleotide - reduced in the cytosol. 3-isopropylmalate dehydrogenase (EC 1.1.1.85), encoded by WP_067020518.1.
- 3-Carboxy-4-methyl-2-oxopentanoate + H+ → 4-Methyl-2-oxopentanoate + CO2 in the cytosol. 2-Oxo-4-methyl-3-carboxypentanoate decarboxylation (EC 1.1.1.85), spontaneous (no gene).
- 3-Carboxy-2-hydroxy-4-methylpentanoate ⇌ 2-Isopropylmaleate + H2O in the cytosol. 3-isopropylmalate dehydratase (EC 4.2.1.33), encoded by WP_067020512.1 and WP_067020515.1.
- L-Threonine → 2-Oxobutanoate + Ammonium in the cytosol. L-threonine deaminase (EC 4.3.1.19), encoded by WP_067018991.1 or WP_083201047.1.
- 2-Oxobutanoate + H+ + Pyruvate → (S)-2-Aceto-2-hydroxybutanoate + CO2 in the cytosol. 2-aceto-2-hydroxybutanoate synthase (EC 2.2.1.6), encoded by WP_067018597.1 and WP_067018599.1.
- (S)-2-Aceto-2-hydroxybutanoate + H+ + Nicotinamide adenine dinucleotide phosphate - reduced ⇌ (R)-2,3-Dihydroxy-3-methylpentanoate + Nicotinamide adenine dinucleotide phosphate in the cytosol. Ketol-acid reductoisomerase (2-Acetolactate) (EC 1.1.1.86), encoded by WP_067019895.1.
- (R)-2,3-Dihydroxy-3-methylpentanoate → (S)-3-Methyl-2-oxopentanoate + H2O in the cytosol. Dihydroxy-acid dehydratase (2,3-dihydroxy-3-methylpentanoate) (EC 4.2.1.9), encoded by WP_067012463.1 or WP_067018894.1 or WP_067019472.1.